Protein neddylation in Coniochaeta pulveracea

Class: Protein modification. Proteins placed by automatic annotation (unreviewed entries).

Other members. Genes: DL546_001031 (A0A420XY61), DL546_006471 (A0A420YD38)
